Phospholipid biosynthesis in Acidibrevibacterium fodinaquatile G45-3

Genome GCF_003352165.1 (Alphaproteobacteria); 6 of 8 orthologous groups present.

- PlsC, 1-acyl-sn-glycerol-3-phosphate acyltransferase (COG0204; EC 2.3.1.51): DEF76_RS10775 (WP_114912337.1, 239 aa), DEF76_RS12840 (WP_114912681.1, 309 aa)
  a 1-acyl-sn-glycero-3-phosphate + an acyl-CoA = a 1,2-diacyl-sn-glycero-3-phosphate + CoA
- CdsA, CDP-diglyceride synthetase (COG0575; EC 2.7.7.41): DEF76_RS08615 (WP_114911984.1, 276 aa)
  a 1,2-diacyl-sn-glycero-3-phosphate + CTP + H(+) = a CDP-1,2-diacyl-sn-glycerol + diphosphate
- Cls, Phosphatidylserine/phosphatidylglycerophosphate/cardiolipin synthase (COG1502; EC 2.7.8.8): DEF76_RS05260 (WP_162800493.1, 433 aa), DEF76_RS09535 (WP_114912140.1, 478 aa)
  a CDP-1,2-diacyl-sn-glycerol + L-serine = a 1,2-diacyl-sn-glycero-3-phospho-L-serine + CMP + H(+)
- Psd, Phosphatidylserine decarboxylase (COG0688; EC 4.1.1.65): DEF76_RS06260 (WP_114911594.1, 221 aa)
  a 1,2-diacyl-sn-glycero-3-phospho-L-serine + H(+) = a 1,2-diacyl-sn-glycero-3-phosphoethanolamine + CO2
- PgsA, Phosphatidylglycerophosphate synthase (COG0558; EC 2.7.8.5): DEF76_RS03170 (WP_114911075.1, 200 aa)
  a CDP-1,2-diacyl-sn-glycerol + sn-glycerol 3-phosphate = a 1,2-diacyl-sn-glycero-3-phospho-(1'-sn-glycero-3'-phosphate) + CMP + H(+)
- PgpA, Phosphatidylglycerophosphatase A (COG1267; EC 3.1.3.27): DEF76_RS17655 (WP_114913414.1, 150 aa)
  a 1,2-diacyl-sn-glycero-3-phospho-(1'-sn-glycero-3'-phosphate) + H2O = a 1,2-diacyl-sn-glycero-3-phospho-(1'-sn-glycerol) + phosphate
Not found in this genome: PlsB (COG2937), PgpB (COG0671)
